A KEGG organism pathway
Organism: Hymenobacter sp. PAMC 26628 (Prokaryotes > Bacteria > Bacteroidota > Hymenobacter)
Projected from a reference pathway through KEGG orthologs, so not all of it need apply to this organism.

[Reactions]
- Formaldehyde => Formate. Formaldehyde + NAD+ + H2O <=> Formate + NADH + H+ (R00604, EC 1.2.1.46). Catalysed by glutathione-independent formaldehyde dehydrogenase: AXW84_10255.
- Chloroacetaldehyde => Chloroacetic acid. Chloroacetaldehyde + NAD+ + H2O <=> Chloroacetic acid + NADH + H+ (R05286, EC 1.2.1.3). Catalysed by aldehyde dehydrogenase (NAD+): AXW84_02050.
- trans-3-Chloroallyl aldehyde => trans-3-Chloroacrylic acid. trans-3-Chloroallyl aldehyde + H2O <=> trans-3-Chloroacrylic acid + 2 H+ (R05237, EC 1.2.1.3). Catalysed by aldehyde dehydrogenase (NAD+): AXW84_02050.
- cis-3-Chloroallyl aldehyde => cis-3-Chloroacrylic acid. cis-3-Chloroallyl aldehyde + H2O <=> cis-3-Chloroacrylic acid + 2 H+ (R05238, EC 1.2.1.3). Catalysed by aldehyde dehydrogenase (NAD+): AXW84_02050.

Name of this pathway: Chloroalkane and chloroalkene degradation - Hymenobacter sp. PAMC 26628
KEGG pathway hyz00625
Class: Metabolism > Xenobiotics biodegradation and metabolism
